# Glycerophospholipid metabolism - Draconibacterium halophilum
KEGG pathway drc00564
Organism: Draconibacterium halophilum (Prokaryotes > Bacteria > Bacteroidota > Draconibacterium)
Genes are placed on KEGG's reference pathway by orthology. The organism may not use every step.
Only part of this genome's gene assignments is listed here.
Class: Metabolism > Lipid metabolism

Reactions:
* sn-Glycerol 3-phosphate => 1-Acyl-sn-glycerol 3-phosphate. Acyl phosphate + sn-Glycerol 3-phosphate <=> 1-Acyl-sn-glycerol 3-phosphate + Orthophosphate (R12241, EC 2.3.1.275). Catalysed by acyl phosphate:glycerol-3-phosphate acyltransferase: plsY (G0Q07_01550).
